Serotonin biosynthesis in Thryothorus ludovicianus

Class: Aromatic compound metabolism. Proteins placed by automatic annotation (unreviewed entries).

Sub-pathway: serotonin from L-tryptophan
Step 1 of 2: tryptophan 5-monooxygenase (EC 1.14.16.4). Genes: Tph2 (THRLUD_R00802, A0A7K7YPF3), Tph1 (THRLUD_R07849, A0A7K7YUB6)
  (6R)-L-erythro-5,6,7,8-tetrahydrobiopterin + L-tryptophan + O2 = 5-hydroxy-L-tryptophan + (4aS,6R)-4a-hydroxy-L-erythro-5,6,7,8-tetrahydrobiopterin [RHEA:16709]
